Pathway: Glyoxylate and dicarboxylate metabolism - Desulfosceptrum tomskiensis Tu-874
KEGG pathway dtf00630
Organism: Desulfosceptrum tomskiensis Tu-874
Genes are placed on KEGG's reference pathway by orthology. The organism may not use every step.
Only part of this genome's gene assignments is listed here.
Class: Metabolism > Carbohydrate metabolism

Reactions:
- Acetate => Acetyl-CoA. ATP + Acetate + CoA <=> AMP + Diphosphate + Acetyl-CoA (R00235, EC 6.2.1.1). Catalysed by acetyl-CoA synthetase: acs (ACPV0M_02035).
